DUMP biosynthesis in Desulfoluna spongiiphila

Class: Pyrimidine metabolism. Proteins placed by automatic annotation (unreviewed entries).

Sub-pathway: dUMP from dCTP (dUTP route)
Step 2 of 2: dUTP diphosphatase (EC 3.6.1.23). Genes: dut (SAMN05216233_11121, A0A1G5GN18)
  dUTP + H2O = dUMP + diphosphate + H(+) [RHEA:10248]
